Pentose phosphate pathway in Rhodothermaceae bacterium RA

Genome GCA_001518995.2 (Other_Bacteria); 7 of 8 orthologous groups present.

- Zwf, Glucose-6-phosphate dehydrogenase (COG0364; EC 1.1.1.49): AWN76_002245 (ARA92108.1, 478 aa)
- Pgl, 6-phosphogluconolactonase (COG0363; EC 3.1.1.31): AWN76_002240 (ARA92107.1, 251 aa)
- Gnd, 6-phosphogluconate dehydrogenase (COG0362; EC 1.1.1.44): AWN76_005350 (ARA92646.1, 486 aa)
- Rpe, Ribulose-5-phosphate 3-epimerase (COG0036; EC 5.1.3.1): AWN76_012150 (ARA93835.1, 223 aa)
- RpiA, Ribose 5-phosphate isomerase A (COG0120; EC 5.3.1.6): AWN76_016655 (ARA94622.1, 239 aa)
- TktA, Transketolase (COG0021; EC 2.2.1.1): AWN76_006030 (ARA92764.1, 676 aa)
- TalB, Transaldolase (COG0176; EC 2.2.1.2): AWN76_008995 (ARA93283.1, 221 aa)
Not found in this genome: RpiB (COG0698)
